2751154.3 (emmamglass/ProbioticsAndWomensHealth): Methane metabolism
Organism: Solibaculum mannosilyticum
6 reactions and 10 genes.
The model file names no subsystems; reactions are grouped by the subsystem or pathway that their identifiers have in BiGG, VMH, KEGG or MetaCyc, so a group may be only a fragment of its pathway.
The model names genes by KEGG entries, such as emt:CPZ25_004365. These are probably homologs, not this organism's own genes.

- H4MPT + L-Serine ⇌ 5,10-Methylenetetrahydromethanopterin + H2O + Glycine in the cytosol. 5,10-methylenetetrahydromethanopterin:glycine hydroxymethyltransferase (EC 2.1.2.-, 2.1.2.1), encoded by emt:CPZ25_004365 or ccel:CCDG5_1952.
- Formate + NADP → NADPH + CO2 in the cytosol. Formate dehydrogenase (NADP+) (EC 1.17.1.10, 1.2.1.43), encoded by dsa:Desal_1735 or dgi:Desgi_0792.
- Glycerone-phosphate + Glyceraldehyde3-phosphate ⇌ D-fructose-1,6-bisphosphate in the cytosol. Fructose-Bisphosphate Aldolase, Putative (EC 4.1.2.13), encoded by bpro:PMF13cell1_02174 or capr:EQM14_00460.
- ATP + D-fructose-6-phosphate ⇌ ADP + H+ + D-fructose-1,6-bisphosphate in the cytosol. Phosphofructokinase (EC 2.7.1.11), encoded by eha:Ethha_1347 or ral:Rumal_1631.
- H2O + D-fructose-1,6-bisphosphate ⇌ Phosphate + D-fructose-6-phosphate in the cytosol. Fructose-1,6-Bisphosphatase, Putative / D-Fructose-1,6-Bisphosphate 1-Phosphohydrolase, Putative / Fbpase, Putative (EC 3.1.3.11), encoded by eha:Ethha_1966.
- CO2 + 3 H+ + Reducedferredoxin ⇌ CO + H2O + Oxidizedferredoxin in the cytosol. carbon-monoxide,water:ferredoxin oxidoreductase (EC 1.2.7.4), encoded by twi:Thewi_0374.